# Protein homeostasis > proteolysis > aspartic-type peptidase activities

Organism: Eucalyptus grandis
Source: MapMan bin assignment (PLAZA 5.0)

Protein homeostasis > proteolysis > aspartic-type peptidase activities > A1-class protease (Pepsin) (117):
LOC104424752, Eucgr.B01126, LOC104445643, LOC104457373, Eucgr.L00605, LOC104421245, Eucgr.G01561, LOC104450516, LOC104446424, LOC104434665, LOC104414885, Eucgr.G01558, Eucgr.E04215, Eucgr.L00368, LOC104429779, LOC104451049, LOC104435229, LOC104449283, Eucgr.G01690, LOC104415983, LOC104446426, Eucgr.L00604, LOC104438739, Eucgr.L01627, LOC104455451,
LOC104426861, LOC104453837, Eucgr.L01628, LOC104453159, LOC104415779, LOC104417403, LOC104429460, LOC104442184, Eucgr.B01995, LOC104438737, LOC104428648, LOC104422183, Eucgr.L01343, LOC104418235, Eucgr.C01500, LOC104446572, Eucgr.G01378, LOC104445772, LOC104434804, LOC104415967, LOC104457084, Eucgr.C00169, LOC104438791, LOC104416558, LOC104415984,
LOC104447095, Eucgr.G01377, LOC104421863, LOC104439423, LOC104442195, Eucgr.L00590, LOC104448211, LOC104434663, Eucgr.G01559, Eucgr.K03382, LOC104425776, LOC104423243, LOC104417397, LOC104415784, LOC104446425, LOC104426616, LOC104433292, Eucgr.D02074, LOC104438399, LOC104424790, LOC104428652, LOC104415981, LOC104453261, Eucgr.C00127, LOC104422801,
Eucgr.L01629, LOC104425052, LOC108961000, LOC104448020, LOC104453268, LOC104454535, Eucgr.C00575, LOC104426675, Eucgr.L01345, LOC104424780, LOC104445775, LOC104415305, LOC104445786, LOC104431494, Eucgr.L00594, LOC104439424, Eucgr.E04364, Eucgr.H01514, Eucgr.H04874, LOC104456298, Eucgr.D00739, Eucgr.K02206, LOC104424454, LOC104439421, Eucgr.L00593,
Eucgr.E02495, LOC104445770, LOC104414884, Eucgr.G01376, Eucgr.L00588, LOC104453841, LOC104416561, LOC104441421, LOC104434027, LOC104434662, LOC104427889, LOC120293732, LOC104417419, Eucgr.H05086, LOC104429777, Eucgr.L00362, LOC104419625

Identifier: 19.4.3
Parent bin: Protein homeostasis > proteolysis
Child terms with annotated genes: Protein homeostasis > proteolysis > aspartic-type peptidase activities > A1-class protease (Pepsin) (117)
